# Enzyme classification > EC_1 oxidoreductases > EC_1.4 oxidoreductase acting on CH-NH2 group of donor

Organism: Brassica rapa
Source: MapMan bin assignment (PLAZA 5.0)

Genes assigned to this bin (3):
- BraA03t11582Z
- BraA03t11972Z
- BraA04t18679Z

Identifier: 50.1.4
Parent bin: Enzyme classification > EC_1 oxidoreductases
